A KEGG organism pathway
Organism: Komagataella phaffii (Eukaryotes > Fungi > Ascomycetes > Pichiomycetes)
Genes are placed on KEGG's reference pathway by orthology. The organism may not use every step.

Reaction sequence 1 (genes listed for only part of it):
1) 1-Phosphatidyl-D-myo-inositol => (GlcNAc)1 (Ino-P)1. UDP-N-acetyl-D-glucosamine + 1-Phosphatidyl-D-myo-inositol <=> UDP + G00143 (R05916, EC 2.4.1.198). Catalysed by phosphatidylinositol N-acetylglucosaminyltransferase subunit A: PAS_chr2-1_0303; phosphatidylinositol N-acetylglucosaminyltransferase subunit C: PAS_chr3_0454; phosphatidylinositol N-acetylglucosaminyltransferase subunit Q: PAS_chr1-4_0470; phosphatidylinositol N-acetylglucosaminyltransferase subunit P: PAS_chr2-1_0645; dolichol phosphate-mannose biosynthesis regulatory protein: PAS_chr1-4_0070.
2) (GlcNAc)1 (Ino-P)1 => (GlcN)1 (Ino-P)1. G00143 + H2O <=> G00144 + Acetate (R05917, EC 3.5.1.89). Catalysed by N-acetylglucosaminylphosphatidylinositol deacetylase: PAS_chr1-1_0044.
3) (GlcN)1 (Ino-P)1 => (GlcN)1 (Ino(acyl)-P)1. G00144 + Palmitoyl-CoA <=> G00145 + CoA (R05918, EC 2.3.-.-). Catalysed by glucosaminylphosphatidylinositol acyltransferase: PAS_chr3_0369.
4) (GlcN)1 (Ino(acyl)-P)1 => (GlcN)1 (Ino(acyl)-P)1 (Man)1. Dolichyl phosphate D-mannose + G00145 <=> Dolichyl phosphate + G00146 (R05919, EC 2.4.1.-). Catalysed by GPI mannosyltransferase 1 subunit M: PAS_chr3_0386.
5) (GlcN)1 (Ino(acyl)-P)1 (Man)1 <=> (GlcN)1 (Ino(acyl)-P)1 (Man)2. Reaction R12350. No gene is listed for this step.
6) (GlcN)1 (Ino(acyl)-P)1 (Man)2 <=> (GlcN)1 (Ino(acyl)-P)1 (Man)2 (EtN)1 (P)1. G13128 + Phosphatidylethanolamine <=> G00148 + 1,2-Diacyl-sn-glycerol (R12351, EC 2.7.-.-). Catalysed by GPI ethanolamine phosphate transferase 1: PAS_chr2-2_0076.
7) (GlcN)1 (Ino(acyl)-P)1 (Man)2 (EtN)1 (P)1 => (GlcN)1 (Ino(acyl)-P)1 (Man)3 (EtN)1 (P)1. Dolichyl phosphate D-mannose + G00148 <=> Dolichyl phosphate + G00149 (R05922, EC 2.4.1.-). Catalysed by GPI mannosyltransferase 3: PAS_chr2-2_0039.
8) (GlcN)1 (Ino(acyl)-P)1 (Man)3 (EtN)1 (P)1 => (GlcN)1 (Ino(acyl)-P)1 (Man)3 (EtN)2 (P)2. Phosphatidylethanolamine + G00149 <=> 1,2-Diacyl-sn-glycerol + G13044 (R08107, EC 2.7.-.-). Catalysed by GPI ethanolamine phosphate transferase 2/3 subunit F: PAS_chr4_0652; GPI ethanolamine phosphate transferase 3 subunit O: PAS_chr1-4_0381.
9) (GlcN)1 (Ino(acyl)-P)1 (Man)3 (EtN)2 (P)2 => (GlcN)1 (Ino(acyl)-P)1 (Man)3 (EtN)3 (P)3. Phosphatidylethanolamine + G13044 <=> 1,2-Diacyl-sn-glycerol + G13152 (R12702, EC 2.7.-.-). Catalysed by GPI ethanolamine phosphate transferase 2/3 subunit F: PAS_chr4_0652.

Reaction sequence 2 (genes listed for only part of it):
1) C22970 => C22971. C22970 + H2O <=> C22971 + Hexadecanoic acid (R13398, EC 3.-.-.-). Catalysed by GPI inositol-deacylase: PAS_chr2-1_0699.
2) C22971 => C22963. C22971 + H2O <=> C22963 + Ethanolamine phosphate (R13399, EC 3.1.-.-). Catalysed by ethanolamine phosphate phosphodiesterase: PAS_chr1-4_0333, PAS_chr3_0423, PAS_chr3_0483.
3) C22963 => C22964. C22963 + H2O <=> C22964 + Unsaturated fatty acid (R13394, EC 3.1.1.-). Catalysed by post-GPI attachment to proteins factor 3: PAS_chr2-2_0114.
4) C22964 => C22965. Reaction R13396. No gene is listed for this step.

Further reactions:
* (GlcN)1 (Ino-P)1 => 6-(alpha-D-glucosaminyl)-1D-myo-inositol. G00144 + H2O <=> 6-(alpha-D-glucosaminyl)-1D-myo-inositol + Phosphatidate (R06623, EC 3.1.4.50). Catalysed by glycosylphosphatidylinositol phospholipase D: PAS_chr4_0595.
* Dolichyl phosphate D-mannose + (GlcN)1 (Ino(acyl)-P)1 (Man)3 (EtN)1 (P)1 => (GlcN)1 (Ino(acyl)-P)1 (Man)4 (EtN)1 (P)1. Dolichyl phosphate D-mannose + G00149 <=> Dolichyl phosphate + G00140 (R07129, EC 2.4.1.-). Catalysed by GPI mannosyltransferase 4: PAS_chr3_0882.
* (GlcN)1 (Ino(acyl)-P)1 (Man)4 (EtN)1 (P)1 + Phosphatidylethanolamine => (GlcN)1 (Ino(acyl)-P)1 (Man)4 (EtN)2 (P)2. Phosphatidylethanolamine + G00140 <=> 1,2-Diacyl-sn-glycerol + G00141 (R05923, EC 2.7.-.-). Catalysed by GPI ethanolamine phosphate transferase 2/3 subunit F: PAS_chr4_0652; GPI ethanolamine phosphate transferase 3 subunit O: PAS_chr1-4_0381.
* (GlcN)1 (Ino(acyl)-P)1 (Man)4 (EtN)2 (P)2 + Phosphatidylethanolamine => (GlcN)1 (Ino(acyl)-P)1 (Man)4 (EtN)3 (P)3. Phosphatidylethanolamine + G00141 <=> 1,2-Diacyl-sn-glycerol + G00151 (R05924, EC 2.7.-.-). Catalysed by GPI ethanolamine phosphate transferase 2/3 subunit F: PAS_chr4_0652.
* C22972 => Hexadecanoic acid + C22966. C22972 + H2O <=> C22966 + Hexadecanoic acid (R12687, EC 3.-.-.-). Catalysed by GPI inositol-deacylase: PAS_chr2-1_0699.
* C22966 => C22967. C22966 + H2O <=> C22967 + Unsaturated fatty acid (R13395, EC 3.1.1.-). Catalysed by post-GPI attachment to proteins factor 3: PAS_chr2-2_0114.
* Cerotoyl-CoA + C22967 => C22968. C22967 + Cerotoyl-CoA <=> C22968 + CoA (R13397). Catalysed by membrane-bound O-acyltransferase GUP1_2: PAS_chr1-1_0069.

Other genes on the map:
* PAS_FragB_0071: hypothetical protein [K05289]
* PAS_chr4_0261: ER membrane glycoprotein subunit of the glycosylphosphatidylinositol transamidase complex [K05290]
* PAS_chr3_0475: Transmembrane protein subunit of the glycosylphosphatidylinositol transamidase complex [K05291]
* PAS_chr2-1_0417: Transmembrane protein subunit of the glycosylphosphatidylinositol transamidase complex [K05292]
* PAS_chr2-2_0427: GPI transamidase subunit [K05293]
* PAS_chr1-1_0123: Putative sensor/transporter protein involved in cell wall biogenesis [K27881]

Name of this pathway: Glycosylphosphatidylinositol (GPI)-anchor biosynthesis - Komagataella phaffii
KEGG pathway ppa00563
Class: Metabolism > Glycan biosynthesis and metabolism

Cell surface proteins can be attached to the cell membrane via the glycolipid structure called glycosylphosphatidylinositol (GPI) anchor. Hundreds of GPI-anchored proteins have been identified in many eukaryotes ranging from protozoa and fungi to mammals. All protein-linked GPI anchors share a common core structure, characterized by the substructure Man (a1-4) GlcN (a1-6) myo-inositol-1P-lipid. Biosynthesis of GPI anchors proceeds in three stages: (i) preassembly of a GPI precursor in the ER membrane, (ii) attachment of the GPI to the C-terminus of a newly synthesized protein in the lumen of the ER, and (iii) lipid remodeling and/or carbohydrate side-chain modifications in the ER and the Golgi. Defects of GPI anchor biosynthesis gene result in a genetic disorder, paroxysmal nocturnal hemoglobinuria.
